Aminoacyl-tRNA synthetases in Bacillus selenitireducens MLS10

Genome GCF_000093085.1 (Bacilli); 23 of 26 orthologous groups present.

- AlaS, Alanyl-tRNA synthetase (COG0013; EC 6.1.1.7): BSEL_RS05110 (WP_013171933.1, 407 aa), BSEL_RS12410 (WP_013173366.1, 877 aa)
- AsnS, Aspartyl/asparaginyl-tRNA synthetase (COG0017; EC 6.1.1.22): BSEL_RS10685 (WP_013173021.1, 429 aa)
- ArgS, Arginyl-tRNA synthetase (COG0018; EC 6.1.1.19): BSEL_RS16195 (WP_013174089.1, 555 aa)
- AspS, Aspartyl-tRNA synthetase (COG0173; EC 6.1.1.12): BSEL_RS12480 (WP_013173380.1, 594 aa)
- CysS, Cysteinyl-tRNA synthetase (COG0215; EC 6.1.1.16): BSEL_RS00565 (WP_013171070.1, 467 aa)
- GatA, Asp-tRNAAsn/Glu-tRNAGln amidotransferase A subunit or related amidase (COG0154; EC 6.3.5.7): BSEL_RS03060 (WP_013171538.1, 391 aa), BSEL_RS03910 (WP_013171703.1, 489 aa), BSEL_RS10215 (WP_013172926.1, 500 aa), BSEL_RS13295 (WP_013173541.1, 483 aa)
- GatB, Asp-tRNAAsn/Glu-tRNAGln amidotransferase B subunit (COG0064): BSEL_RS03915 (WP_013171704.1, 479 aa)
- GatC, Asp-tRNAAsn/Glu-tRNAGln amidotransferase C subunit (COG0721): BSEL_RS03905 (WP_013171702.1, 96 aa)
- GlyS, Glycyl-tRNA synthetase beta subunit (COG0751; EC 6.1.1.14): BSEL_RS11965 (WP_013173276.1, 698 aa)
- GlyQ, Glycyl-tRNA synthetase alpha subunit (COG0752; EC 6.1.1.14): BSEL_RS11970 (WP_013173277.1, 296 aa)
- HisS, Histidyl-tRNA synthetase (COG0124; EC 6.1.1.21): BSEL_RS04485 (WP_041581745.1, 430 aa), BSEL_RS12485 (WP_041582472.1, 426 aa)
- IleS, Isoleucyl-tRNA synthetase (COG0060; EC 6.1.1.5): BSEL_RS08555 (WP_013172599.1, 920 aa)
- LeuS, Leucyl-tRNA synthetase (COG0495; EC 6.1.1.4): BSEL_RS06430 (WP_013172171.1, 805 aa)
- LysU, Lysyl-tRNA synthetase (class II) (COG1190; EC 6.1.1.6): BSEL_RS00410 (WP_013171057.1, 503 aa)
- MetG, Methionyl-tRNA synthetase (COG0143; EC 6.1.1.10): BSEL_RS00240 (WP_013171024.1, 662 aa)
- PheS, Phenylalanyl-tRNA synthetase alpha subunit (COG0016; EC 6.1.1.20): BSEL_RS07155 (WP_013172317.1, 344 aa)
- PheT, Phenylalanyl-tRNA synthetase beta subunit (COG0072; EC 6.1.1.20): BSEL_RS07160 (WP_013172318.1, 806 aa)
- ProS, Prolyl-tRNA synthetase (COG0442; EC 6.1.1.15): BSEL_RS09130 (WP_013172713.1, 567 aa)
- SerS, Seryl-tRNA synthetase (COG0172; EC 6.1.1.11): BSEL_RS00090 (WP_013170996.1, 424 aa)
- TrpS, Tryptophanyl-tRNA synthetase (COG0180; EC 6.1.1.2): BSEL_RS07950 (WP_041581823.1, 330 aa)
- TyrS, Tyrosyl-tRNA synthetase (COG0162; EC 6.1.1.1): BSEL_RS06665 (WP_013172218.1, 424 aa)
- ThrS, Threonyl-tRNA synthetase (COG0441; EC 6.1.1.3): BSEL_RS07090 (WP_013172304.1, 649 aa)
- ValS, Valyl-tRNA synthetase (COG0525; EC 6.1.1.9): BSEL_RS10270 (WP_013172938.1, 879 aa)
Not found in this genome: GRS1 (COG0423), LysS (COG1384), SepRS (COG2024)
